Peptidyl-diphthamide biosynthesis in Sipha flava

Class: Protein modification. Proteins placed by automatic annotation (unreviewed entries).

Member: diphthine--ammonia ligase (EC 6.3.1.14). Genes: LOC112691220 (A0A2S2PXD6)
  diphthine-[translation elongation factor 2] + NH4(+) + ATP = diphthamide-[translation elongation factor 2] + AMP + diphosphate + H(+) [RHEA:19753]
Member: 2-(3-amino-3-carboxypropyl)histidine synthase (EC 2.5.1.108). Genes: LOC112693096 (A0A8B8GN62)
  L-histidyl-[translation elongation factor 2] + S-adenosyl-L-methionine = 2-[(3S)-amino-3-carboxypropyl]-L-histidyl-[translation elongation factor 2] + S-methyl-5'-thioadenosine + H(+) [RHEA:36783]
Member: diphthine methyl ester synthase (EC 2.1.1.314). Genes: LOC112689808 (A0A8B8G9A3)
  2-[(3S)-amino-3-carboxypropyl]-L-histidyl-[translation elongation factor 2] + 4 S-adenosyl-L-methionine = diphthine methyl ester-[translation elongation factor 2] + 4 S-adenosyl-L-homocysteine + 3 H(+) [RHEA:42652]
Other members. Genes: LOC112687093 (A0A2S2QY55)
